L-glutamate biosynthesis via GLT pathway in Fomitopsis schrenkii

Class: Amino-acid biosynthesis. Proteins placed by automatic annotation (unreviewed entries).

Sub-pathway: L-glutamate from 2-oxoglutarate and L-glutamine (NAD(+) route)
Step 1 of 1: glutamate synthase (NADH) (EC 1.4.1.14). Genes: FOMPIDRAFT_1044546 (S8ELY4)
  2 L-glutamate + NAD(+) = L-glutamine + 2-oxoglutarate + NADH + H(+) [RHEA:13753]
